Organism: Pseudomonas baltica. Proteins placed by automatic annotation (unreviewed entries).

Member: D-glycero-beta-D-manno-heptose 1-phosphate adenylyltransferase (EC 2.7.7.70); D-glycero-beta-D-manno-heptose-7-phosphate kinase (EC 2.7.1.167). Genes: hldE (H7993_19320, A0A7X1KV58)
  D-glycero-beta-D-manno-heptose 1-phosphate + ATP + H(+) = ADP-D-glycero-beta-D-manno-heptose + diphosphate [RHEA:27465]
  D-glycero-beta-D-manno-heptose 7-phosphate + ATP = D-glycero-beta-D-manno-heptose 1,7-bisphosphate + ADP + H(+) [RHEA:27473]
Member: lipid IVA 3-deoxy-D-manno-octulosonic acid transferase (EC 2.4.99.12). Genes: waaA (H7993_19295, A0A7X1G9E6)
  lipid IVA (E. coli) + CMP-3-deoxy-beta-D-manno-octulosonate = alpha-Kdo-(2->6)-lipid IVA (E. coli) + CMP + H(+) [RHEA:28066]
Other members. Genes: rfaP (H7993_14485, A0A7X1G7H8)

Pathway: LPS core biosynthesis (bacterial outer membrane biogenesis) in Pseudomonas baltica.
